Organism: Calamus simplicifolius
Source: MapMan bin assignment (PLAZA 5.0)

Genes assigned to this bin (1):
- CALSI_Maker00001679

MapMan bin: Protein biosynthesis > aminoacyl-tRNA synthetase activities > phenylalanine-tRNA ligase heterodimer > subunit alpha
Identifier: 17.2.16.1
Parent bin: Protein biosynthesis > aminoacyl-tRNA synthetase activities > phenylalanine-tRNA ligase heterodimer
